UDP-α-D-galactose biosynthesis

Organism: Lactococcus lactis 1064-C11
Source: Lactococcus_lactis_1064_C11_PGDB PathoLogic 1.0 (computationally predicted pathway/genome database)

Reaction steps:
1. UDP-α-D-glucose <=> UDP-α-D-galactose (EC 5.1.3.2; UDPGLUCEPIM-RXN)
   enzyme: UDP-glucose 4-epimerase, encoded by galE (PPHIGDPK_01627)

Genes (1): galE

Identifier: PWY-7344
Synonyms: UDP-D-galactose biosynthesis
Pathway class: UDP-sugar Biosynthesis
Part of: UDP-α-D-galactofuranose biosynthesis
Evidence: computational
